A KEGG organism pathway
Organism: Pimephales promelas (fathead minnow) (Eukaryotes > Animals > Fishes > Cypriniformes)
Projected from a reference pathway through KEGG orthologs, so not all of it need apply to this organism.

Reaction sequence 1 (genes listed for only part of it):
Step 1: 5-Phospho-alpha-D-ribose 1-diphosphate + L-Glutamine => 5-Phosphoribosylamine. 5-Phosphoribosylamine + Diphosphate + L-Glutamate <=> L-Glutamine + 5-Phospho-alpha-D-ribose 1-diphosphate + H2O (R01072, EC 2.4.2.14). Catalysed by amidophosphoribosyltransferase: ppat (120493432).
Step 2: 5-Phosphoribosylamine => 5'-Phosphoribosylglycinamide. ATP + 5-Phosphoribosylamine + Glycine <=> ADP + Orthophosphate + 5'-Phosphoribosylglycinamide (R04144, EC 6.3.4.13). Catalysed by phosphoribosylamine--glycine ligase / phosphoribosylglycinamide formyltransferase / phosphoribosylformylglycinamidine cyclo-ligase: gart (120460481).
Step 3: 5'-Phosphoribosylglycinamide => 5'-Phosphoribosyl-N-formylglycinamide. 10-Formyltetrahydrofolate + 5'-Phosphoribosylglycinamide <=> Tetrahydrofolate + 5'-Phosphoribosyl-N-formylglycinamide (R04325, EC 2.1.2.2). Catalysed by phosphoribosylamine--glycine ligase / phosphoribosylglycinamide formyltransferase / phosphoribosylformylglycinamidine cyclo-ligase: gart.
Step 4: 5'-Phosphoribosyl-N-formylglycinamide => 2-(Formamido)-N1-(5'-phosphoribosyl)acetamidine. ATP + 5'-Phosphoribosyl-N-formylglycinamide + L-Glutamine + H2O <=> ADP + Orthophosphate + 2-(Formamido)-N1-(5'-phosphoribosyl)acetamidine + L-Glutamate (R04463, EC 6.3.5.3). Catalysed by phosphoribosylformylglycinamidine synthase: pfas (120493985).
Step 5: 2-(Formamido)-N1-(5'-phosphoribosyl)acetamidine => Aminoimidazole ribotide. ATP + 2-(Formamido)-N1-(5'-phosphoribosyl)acetamidine <=> ADP + Orthophosphate + Aminoimidazole ribotide (R04208, EC 6.3.3.1). Catalysed by phosphoribosylamine--glycine ligase / phosphoribosylglycinamide formyltransferase / phosphoribosylformylglycinamidine cyclo-ligase: gart.
Step 6: Aminoimidazole ribotide => 5-Carboxyamino-1-(5-phospho-D-ribosyl)imidazole. Reaction R07404. No gene is listed for this step.
Step 7: 5-Carboxyamino-1-(5-phospho-D-ribosyl)imidazole <=> 1-(5-Phospho-D-ribosyl)-5-amino-4-imidazolecarboxylate. Reaction R07405. No gene is listed for this step.
- Alternative to steps 6-7: Aminoimidazole ribotide <=> 1-(5-Phospho-D-ribosyl)-5-amino-4-imidazolecarboxylate. 1-(5-Phospho-D-ribosyl)-5-amino-4-imidazolecarboxylate <=> Aminoimidazole ribotide + CO2 (R04209, EC 4.1.1.21). Catalysed by phosphoribosylaminoimidazole carboxylase / phosphoribosylaminoimidazole-succinocarboxamide synthase: paics (120493429).
Step 8: 1-(5-Phospho-D-ribosyl)-5-amino-4-imidazolecarboxylate <=> 1-(5'-Phosphoribosyl)-5-amino-4-(N-succinocarboxamide)-imidazole. ATP + 1-(5-Phospho-D-ribosyl)-5-amino-4-imidazolecarboxylate + L-Aspartate <=> ADP + Orthophosphate + 1-(5'-Phosphoribosyl)-5-amino-4-(N-succinocarboxamide)-imidazole (R04591, EC 6.3.2.6). Catalysed by phosphoribosylaminoimidazole carboxylase / phosphoribosylaminoimidazole-succinocarboxamide synthase: paics.
Step 9: 1-(5'-Phosphoribosyl)-5-amino-4-(N-succinocarboxamide)-imidazole <=> 1-(5'-Phosphoribosyl)-5-amino-4-imidazolecarboxamide. 1-(5'-Phosphoribosyl)-5-amino-4-(N-succinocarboxamide)-imidazole <=> Fumarate + 1-(5'-Phosphoribosyl)-5-amino-4-imidazolecarboxamide (R04559, EC 4.3.2.2). Catalysed by adenylosuccinate lyase: adsl (120489993).
Step 10: 1-(5'-Phosphoribosyl)-5-amino-4-imidazolecarboxamide => 1-(5'-Phosphoribosyl)-5-formamido-4-imidazolecarboxamide. 10-Formyltetrahydrofolate + 1-(5'-Phosphoribosyl)-5-amino-4-imidazolecarboxamide <=> Tetrahydrofolate + 1-(5'-Phosphoribosyl)-5-formamido-4-imidazolecarboxamide (R04560, EC 2.1.2.3). Catalysed by phosphoribosylaminoimidazolecarboxamide formyltransferase / IMP cyclohydrolase: atic (120494773).
Step 11: 1-(5'-Phosphoribosyl)-5-formamido-4-imidazolecarboxamide <=> IMP. IMP + H2O <=> 1-(5'-Phosphoribosyl)-5-formamido-4-imidazolecarboxamide (R01127, EC 3.5.4.10). Catalysed by phosphoribosylaminoimidazolecarboxamide formyltransferase / IMP cyclohydrolase: atic.

Reaction sequence 2:
Step 1: AMP => IMP. AMP + H2O <=> IMP + Ammonia (R00181, EC 3.5.4.6). Catalysed by AMP deaminase: ampd2b (120469107), ampd1 (120474684), ampd2a (120486428), ampd3a (120492690), ampd3b (120494106), 120494107.
Step 2: IMP => Inosine. IMP + H2O <=> Inosine + Orthophosphate (R01126, EC 3.1.3.5). Catalysed by 5'-nucleotidase: nt5c2b (120468802), nt5c1ab (120475764), nt5c1ba (120479810), nt5c2a (120479842), nt5m (120480882), nt5c2l1 (120482515), nt5c1aa (120485309), nt5c1bb (120494244); 5'-nucleotidase: nt5e (120495496).
Step 3: From the substrate of step 1: AMP => Adenosine. AMP + H2O <=> Adenosine + Orthophosphate (R00183, EC 3.1.3.5). Catalysed by 5'-nucleotidase: nt5c2b, nt5c1ab, nt5c1ba, nt5c2a, nt5m, nt5c2l1, nt5c1aa, nt5c1bb; 5'-nucleotidase: nt5e.
Step 4: Adenosine => Inosine. Adenosine + H2O <=> Inosine + Ammonia (R01560, EC 3.5.4.4). Catalysed by adenosine deaminase: ada (120462974); purine-nucleoside/S-methyl-5'-thioadenosine phosphorylase / adenosine deaminase: lacc1 (120487358); adenosine deaminase CECR1: ada2a (120458992), ada2b (120476598).
Step 5: Inosine <=> Hypoxanthine. Inosine + Orthophosphate <=> Hypoxanthine + alpha-D-Ribose 1-phosphate (R01863, EC 2.4.2.1). Catalysed by purine-nucleoside phosphorylase: pnp5a (120469902), pnp5b (120471302), pnp4b (120484680), pnp6 (120487831), pnp4a (120495295); purine-nucleoside/S-methyl-5'-thioadenosine phosphorylase / adenosine deaminase: lacc1.
Step 6: Hypoxanthine => Xanthine. Hypoxanthine + NAD+ + H2O <=> Xanthine + NADH + H+ (R01768, EC 1.17.1.4). Catalysed by xanthine dehydrogenase/oxidase: xdh (120481705). Alternatively: Hypoxanthine + Oxygen + H2O <=> Xanthine + Hydrogen peroxide (R01769, EC 1.17.3.2). Catalysed by xanthine dehydrogenase/oxidase: xdh.
Step 7: Xanthine => Urate. Xanthine + NAD+ + H2O <=> Urate + NADH + H+ (R02103, EC 1.17.1.4). Catalysed by xanthine dehydrogenase/oxidase: xdh. Alternatively: Xanthine + H2O + Oxygen <=> Urate + Hydrogen peroxide (R02107, EC 1.17.3.2). Catalysed by xanthine dehydrogenase/oxidase: xdh.

Reaction sequence 3:
Step 1: Xanthine => Urate. Reaction R02103 (xdh), as in step 7 of reaction sequence 2. Alternatively: Reaction R02107 (xdh), as in step 7 of reaction sequence 2.
Step 2: Urate => 5-Hydroxyisourate. Urate + Oxygen + H2O <=> 5-Hydroxyisourate + Hydrogen peroxide (R02106, EC 1.7.3.3). Catalysed by urate oxidase: uox (120464182).
Step 3: 5-Hydroxyisourate => 5-Hydroxy-2-oxo-4-ureido-2,5-dihydro-1H-imidazole-5-carboxylate. 5-Hydroxyisourate + H2O <=> 5-Hydroxy-2-oxo-4-ureido-2,5-dihydro-1H-imidazole-5-carboxylate (R06601, EC 3.5.2.17). Catalysed by 5-hydroxyisourate hydrolase: urahb (120481147), uraha (120486065).
Step 4: 5-Hydroxy-2-oxo-4-ureido-2,5-dihydro-1H-imidazole-5-carboxylate => (S)-Allantoin. 5-Hydroxy-2-oxo-4-ureido-2,5-dihydro-1H-imidazole-5-carboxylate <=> (S)-Allantoin + CO2 (R06604, EC 4.1.1.97). Catalysed by 2-oxo-4-hydroxy-4-carboxy-5-ureidoimidazoline decarboxylase: urad (120476079).
Step 5: (S)-Allantoin <=> Allantoate. (S)-Allantoin + H2O <=> Allantoate (R02425, EC 3.5.2.5). Catalysed by allantoinase: 120493173.
Step 6: Allantoate <=> Urea. Allantoate + H2O <=> (S)-Ureidoglycolate + Urea (R02422, EC 3.5.3.4). Catalysed by allantoicase: allc (120493733).

Reaction sequence 4:
Step 1: IMP => N6-(1,2-Dicarboxyethyl)-AMP. GTP + IMP + L-Aspartate <=> GDP + Orthophosphate + N6-(1,2-Dicarboxyethyl)-AMP (R01135, EC 6.3.4.4). Catalysed by adenylosuccinate synthase: adss1 (120473224), adss2 (120479663), adss2l (120494587).
Step 2: N6-(1,2-Dicarboxyethyl)-AMP => AMP. N6-(1,2-Dicarboxyethyl)-AMP <=> Fumarate + AMP (R01083, EC 4.3.2.2). Catalysed by adenylosuccinate lyase: adsl.
Step 3: AMP <=> ADP. ATP + AMP <=> 2 ADP (R00127, EC 2.7.4.3). Catalysed by adenylate kinase: ak8 (120469425), ak5 (120471426), ak1 (120471899), ak7b (120478810), ak5l (120479860), ak2 (120485393), ak4 (120493135), ak7a (120493320); adenylate kinase: ak6 (120470037); adenylate/nucleoside-diphosphate kinase: ak9 (120494172). Alternatively: Nucleoside triphosphate + AMP <=> NDP + ADP (R00333, EC 2.7.4.10). Catalysed by nucleoside-triphosphate--adenylate kinase: ak3 (120482406).
Step 4: ADP <=> ATP. ATP + NDP <=> ADP + Nucleoside triphosphate (R00331, EC 2.7.4.6). Catalysed by nucleoside-diphosphate kinase: nme6 (120470569), nme2a (120471532), nme4 (120473120), 120484956, nme4 (120489536), nme3 (120489975), nme7 (120493128); adenylate/nucleoside-diphosphate kinase: ak9.

Reaction sequence 5:
Step 1: GMP => Guanosine. GMP + H2O <=> Guanosine + Orthophosphate (R01227, EC 3.1.3.5). Catalysed by 5'-nucleotidase: nt5c2b, nt5c1ab, nt5c1ba, nt5c2a, nt5m, nt5c2l1, nt5c1aa, nt5c1bb; 5'-nucleotidase: nt5e.
Step 2: Guanosine <=> Guanine. Guanosine + Orthophosphate <=> Guanine + alpha-D-Ribose 1-phosphate (R02147, EC 2.4.2.1). Catalysed by purine-nucleoside phosphorylase: pnp5a, pnp5b, pnp4b, pnp6, pnp4a; purine-nucleoside/S-methyl-5'-thioadenosine phosphorylase / adenosine deaminase: lacc1.
Step 3: Guanine => Xanthine. Guanine + H2O <=> Xanthine + Ammonia (R01676, EC 3.5.4.3). Catalysed by guanine deaminase: gda (120470295).
Step 4: Xanthine => Urate. Reaction R02103 (xdh), as in step 7 of reaction sequence 2. Alternatively: Reaction R02107 (xdh), as in step 7 of reaction sequence 2.

Reaction sequence 6:
Step 1: ADP => dADP. dADP + Thioredoxin disulfide + H2O <=> Thioredoxin + ADP (R02017, EC 1.17.4.1). Catalysed by ribonucleoside-diphosphate reductase subunit M1: rrm1 (120494659); ribonucleoside-diphosphate reductase subunit M2: rrm2b (120485123), rrm2 (120494002).
Step 2: dADP <=> dATP. ATP + dADP <=> ADP + dATP (R01137, EC 2.7.4.6). Catalysed by nucleoside-diphosphate kinase: nme6, nme2a, nme4, 120484956, nme3, nme7; adenylate/nucleoside-diphosphate kinase: ak9.
Step 3: New starting compound: GDP => dGDP. dGDP + Thioredoxin disulfide + H2O <=> GDP + Thioredoxin (R02019, EC 1.17.4.1). Catalysed by ribonucleoside-diphosphate reductase subunit M1: rrm1; ribonucleoside-diphosphate reductase subunit M2: rrm2b, rrm2.
Step 4: dGDP <=> dGTP. ATP + dGDP <=> ADP + dGTP (R01857, EC 2.7.4.6). Catalysed by nucleoside-diphosphate kinase: nme6, nme2a, nme4, 120484956, nme3, nme7; adenylate/nucleoside-diphosphate kinase: ak9.
Step 5: New starting compound: CDP => dCDP. dCDP + Thioredoxin disulfide + H2O <=> Thioredoxin + CDP (R02024, EC 1.17.4.1). Catalysed by ribonucleoside-diphosphate reductase subunit M1: rrm1; ribonucleoside-diphosphate reductase subunit M2: rrm2b, rrm2.
Step 6: dCDP => dCTP. ATP + dCDP <=> ADP + dCTP (R02326, EC 2.7.4.6). Catalysed by nucleoside-diphosphate kinase: nme6, nme2a, nme4, 120484956, nme3, nme7; adenylate/nucleoside-diphosphate kinase: ak9.
Step 7: New starting compound: UDP => dUDP. dUDP + Thioredoxin disulfide + H2O <=> Thioredoxin + UDP (R02018, EC 1.17.4.1). Catalysed by ribonucleoside-diphosphate reductase subunit M1: rrm1; ribonucleoside-diphosphate reductase subunit M2: rrm2b, rrm2.
Step 8: dUDP => dUTP. ATP + dUDP <=> ADP + dUTP (R02331, EC 2.7.4.6). Catalysed by nucleoside-diphosphate kinase: nme6, nme2a, nme4, 120484956, nme3, nme7; adenylate/nucleoside-diphosphate kinase: ak9.

Reaction sequence 7 (genes listed for only part of it):
Step 1: IMP => Xanthosine 5'-phosphate. IMP + NAD+ + H2O <=> Xanthosine 5'-phosphate + NADH + H+ (R01130, EC 1.1.1.205). Catalysed by IMP dehydrogenase: impdh1a (120462079), impdh1b (120476979), impdh2 (120483656).
Step 2: Xanthosine 5'-phosphate => GMP. ATP + Xanthosine 5'-phosphate + Ammonia <=> AMP + Diphosphate + GMP (R01230, EC 6.3.5.2). Catalysed by GMP synthase (glutamine-hydrolysing): gmps (120487579). Alternatively: ATP + Xanthosine 5'-phosphate + L-Glutamine + H2O <=> AMP + Diphosphate + GMP + L-Glutamate (R01231, EC 6.3.5.2). Catalysed by GMP synthase (glutamine-hydrolysing): gmps.
Step 3: GMP <=> GDP. Reaction R00332. No gene is listed for this step.
Step 4: GDP <=> GTP. ATP + GDP <=> ADP + GTP (R00330, EC 2.7.4.6). Catalysed by nucleoside-diphosphate kinase: nme6, nme2a, nme4, 120484956, nme3, nme7; adenylate/nucleoside-diphosphate kinase: ak9.

Further reactions:
- D-Ribose 5-phosphate => 5-Phospho-alpha-D-ribose 1-diphosphate. ATP + D-Ribose 5-phosphate <=> AMP + 5-Phospho-alpha-D-ribose 1-diphosphate (R01049, EC 2.7.6.1). Catalysed by ribose-phosphate pyrophosphokinase: prps1a (120469965), prps1b (120494893).
- 1-(5'-Phosphoribosyl)-5-amino-4-imidazolecarboxamide <=> 5-Amino-4-imidazolecarboxyamide. 1-(5'-Phosphoribosyl)-5-amino-4-imidazolecarboxamide + Diphosphate <=> 5-Amino-4-imidazolecarboxyamide + 5-Phospho-alpha-D-ribose 1-diphosphate (R04378, EC 2.4.2.7). Catalysed by adenine phosphoribosyltransferase: aprt (120492609).
- Hypoxanthine => IMP. IMP + Diphosphate <=> Hypoxanthine + 5-Phospho-alpha-D-ribose 1-diphosphate (R01132, EC 2.4.2.8). Catalysed by hypoxanthine phosphoribosyltransferase: hprt1l (120468125), hprt1 (120475019).
- Adenine <=> Deoxyadenosine. Deoxyadenosine + Orthophosphate <=> Adenine + 2-Deoxy-D-ribose 1-phosphate (R02557, EC 2.4.2.1). Catalysed by purine-nucleoside phosphorylase: pnp5a, pnp5b, pnp4b, pnp6, pnp4a.
- Deoxyadenosine => dAMP. ATP + Deoxyadenosine <=> ADP + dAMP (R02089, EC 2.7.1.76). Catalysed by deoxycitidine/deoxyadenosine/deoxyguanosine kinase: dck (120470266), zgc:110540 (120494732).
- dAMP <=> dADP. ATP + dAMP <=> ADP + dADP (R01547, EC 2.7.4.3). Catalysed by adenylate kinase: ak8, ak5, ak1, ak7b, ak5l, ak2, ak4, ak7a; adenylate kinase: ak6; adenylate/nucleoside-diphosphate kinase: ak9.
- dAMP <=> Deoxyadenosine. dAMP + H2O <=> Deoxyadenosine + Orthophosphate (R02088, EC 3.1.3.5, 3.1.3.89). Catalysed by 5'-nucleotidase: nt5c2b, nt5c1ab, nt5c1ba, nt5c2a, nt5m, nt5c2l1, nt5c1aa, nt5c1bb; 5'-deoxynucleotidase: hddc2 (120493683); 5'-nucleotidase: nt5e.
- Deoxyadenosine => Deoxyinosine. Deoxyadenosine + H2O <=> Deoxyinosine + Ammonia (R02556, EC 3.5.4.4). Catalysed by adenosine deaminase: ada; adenosine deaminase CECR1: ada2a, ada2b.
- Deoxyinosine <=> Hypoxanthine. Deoxyinosine + Orthophosphate <=> Hypoxanthine + 2-Deoxy-D-ribose 1-phosphate (R02748, EC 2.4.2.1). Catalysed by purine-nucleoside phosphorylase: pnp5a, pnp5b, pnp4b, pnp6, pnp4a.
- Adenine => 8-Hydroxyadenine. Adenine + NAD+ + H2O <=> 8-Hydroxyadenine + NADH + H+ (R12987, EC 1.17.1.4). Catalysed by xanthine dehydrogenase/oxidase: xdh.
- 8-Hydroxyadenine => 2,8-Dihydroxyadenine. 8-Hydroxyadenine + NAD+ + H2O <=> 2,8-Dihydroxyadenine + NADH + H+ (R12988, EC 1.17.1.4). Catalysed by xanthine dehydrogenase/oxidase: xdh.
- 8-Hydroxyadenine => 2,8-Dihydroxyadenine. 8-Hydroxyadenine + H2O + Oxygen <=> 2,8-Dihydroxyadenine + Hydrogen peroxide (R12990, EC 1.17.3.2). Catalysed by xanthine dehydrogenase/oxidase: xdh.
- Adenine => 8-Hydroxyadenine. Adenine + H2O + Oxygen <=> 8-Hydroxyadenine + Hydrogen peroxide (R12989, EC 1.17.3.2). Catalysed by xanthine dehydrogenase/oxidase: xdh.
- AMP <=> Adenine. AMP + Diphosphate <=> Adenine + 5-Phospho-alpha-D-ribose 1-diphosphate (R00190, EC 2.4.2.7). Catalysed by adenine phosphoribosyltransferase: aprt.
- Adenosine <=> AMP. ATP + Adenosine <=> ADP + AMP (R00185, EC 2.7.1.20). Catalysed by adenosine kinase: adkb (120461975), adka (120479537).
- Adenosine <=> Adenine. Adenosine + Orthophosphate <=> Adenine + alpha-D-Ribose 1-phosphate (R01561, EC 2.4.2.1). Catalysed by purine-nucleoside phosphorylase: pnp5a, pnp5b, pnp4b, pnp6, pnp4a; purine-nucleoside/S-methyl-5'-thioadenosine phosphorylase / adenosine deaminase: lacc1.
- Xanthine => Xanthosine 5'-phosphate. Xanthosine 5'-phosphate + Diphosphate <=> Xanthine + 5-Phospho-alpha-D-ribose 1-diphosphate (R02142, EC 2.4.2.8). Catalysed by hypoxanthine phosphoribosyltransferase: hprt1l, hprt1.
- Xanthosine 5'-phosphate => Xanthosine. Xanthosine 5'-phosphate + H2O <=> Xanthosine + Orthophosphate (R02719, EC 3.1.3.5). Catalysed by 5'-nucleotidase: nt5c2b, nt5c1ab, nt5c1ba, nt5c2a, nt5m, nt5c2l1, nt5c1aa, nt5c1bb; 5'-nucleotidase: nt5e.
- Xanthosine <=> Xanthine. Xanthosine + Orthophosphate <=> Xanthine + alpha-D-Ribose 1-phosphate (R02297, EC 2.4.2.1). Catalysed by purine-nucleoside phosphorylase: pnp5a, pnp5b, pnp4b, pnp6, pnp4a.
- ADP => AMP. ADP + H2O <=> AMP + Orthophosphate (R00122, EC 3.6.1.5). Catalysed by apyrase: entpd1 (120474605), entpd8 (120491267), entpd3 (120495099).
- P1,P4-Bis(5'-adenosyl)tetraphosphate => ATP. P1,P4-Bis(5'-adenosyl)tetraphosphate + H2O <=> ATP + AMP (R00184, EC 3.6.1.17). Catalysed by bis(5'-nucleosidyl)-tetraphosphatase: nudt2 (120490613).
- ATP => ADP. ATP + H2O <=> ADP + Orthophosphate (R00086, EC 3.6.1.15, 3.6.1.5). Catalysed by apyrase: entpd1, entpd8, entpd3; nucleoside-triphosphatase: ntpcr (120470350).
- ATP => AMP. ATP + H2O <=> AMP + Diphosphate (R00087, EC 3.6.1.9). Catalysed by ectonucleotide pyrophosphatase/phosphodiesterase family member 1/3: 120474014, enpp1 (120493788).
- ATP => 3',5'-Cyclic AMP. ATP <=> 3',5'-Cyclic AMP + Diphosphate (R00089, EC 4.6.1.1). Catalysed by adenylate cyclase 1: adcy1b (120461652), adcy1a (120493956); adenylate cyclase 2: adcy2b (120485252), adcy2a (120495022); adenylate cyclase 3: 120460244, adcy3a (120462680); adenylate cyclase 5: adcy5 (120469763); adenylate cyclase 6: adcy6b (120463384), adcy6a (120488223); adenylate cyclase 7: adcy7 (120468737); adenylate cyclase 8: si:ch211-132f19.7 (120481867), si:dkey-206f10.1 (120494248), adcy8 (120495233); adenylate cyclase 9: adcy9b (120489506), adcy9a (120495239).
- 3',5'-Cyclic AMP => AMP. 3',5'-Cyclic AMP + H2O <=> AMP (R00191, EC 3.1.4.17, 3.1.4.53). Catalysed by cAMP-specific phosphodiesterase 4: pde4bb (120471425), pde4cb (120476391), pde4d (120481994), pde4ca (120482903), 120483083, pde4a (120489251), pde4ba (120493194); cGMP-inhibited 3',5'-cyclic phosphodiesterase B: pde3b (120490958); dual 3',5'-cyclic-AMP and -GMP phosphodiesterase 11: pde11a (120459721), pde11al (120495122); calcium/calmodulin-dependent 3',5'-cyclic nucleotide phosphodiesterase: pde1a (120487221), pde1ca (120488273); cGMP-dependent 3',5'-cyclic phosphodiesterase: pde2a (120478246); high affinity cAMP-specific 3',5'-cyclic phosphodiesterase 7: pde7a (120488292); high affinity cAMP-specific and IBMX-insensitive 3',5'-cyclic phosphodiesterase 8: pde8a (120484845), pde8b (120491679); cAMP and cAMP-inhibited cGMP 3',5'-cyclic phosphodiesterase 10: pde10a (120468603); cGMP-inhibited 3',5'-cyclic phosphodiesterase A: pde3a (120470941).
- GMP => IMP. IMP + Ammonia + NADP+ <=> GMP + NADPH + H+ (R01134, EC 1.7.1.7). Catalysed by GMP reductase: gmpr (120485304), gmpr2 (120487567).
- Guanine => GMP. GMP + Diphosphate <=> Guanine + 5-Phospho-alpha-D-ribose 1-diphosphate (R01229, EC 2.4.2.8). Catalysed by hypoxanthine phosphoribosyltransferase: hprt1l, hprt1.
- GDP => GMP. GDP + H2O <=> GMP + Orthophosphate (R00328, EC 3.6.1.5, 3.6.1.6). Catalysed by apyrase: entpd1, entpd8, entpd3; ectonucleoside triphosphate diphosphohydrolase 5/6: entpd5a (120476052), entpd6 (120478357); soluble calcium-activated nucleotidase 1: cant1b (120491972); ectonucleoside triphosphate diphosphohydrolase 4: entpd4 (120481308).
- dGTP => dGMP. dGTP + H2O <=> dGMP + Diphosphate (R01855, EC 3.6.1.-). Catalysed by XTP/dITP diphosphohydrolase: itpa (120493710).
- dGMP <=> Deoxyguanosine. dGMP + H2O <=> Deoxyguanosine + Orthophosphate (R01968, EC 3.1.3.5, 3.1.3.89). Catalysed by 5'-nucleotidase: nt5c2b, nt5c1ab, nt5c1ba, nt5c2a, nt5m, nt5c2l1, nt5c1aa, nt5c1bb; 5'-deoxynucleotidase: hddc2; 5'-nucleotidase: nt5e.
- Deoxyguanosine <=> dGMP. ATP + Deoxyguanosine <=> ADP + dGMP (R01967, EC 2.7.1.113). Catalysed by deoxycitidine/deoxyadenosine/deoxyguanosine kinase: dck, zgc:110540; deoxyguanosine kinase: dguok (120472115).
- N6-Succino-2-amino-2'-deoxyadenylate => dZMP. N6-Succino-2-amino-2'-deoxyadenylate <=> dZMP + Fumarate (R12851, EC 4.3.2.2). Catalysed by adenylosuccinate lyase: adsl.
- dZDP => dZTP. dZDP + ATP <=> dZTP + ADP (R12853, EC 2.7.4.6). Catalysed by nucleoside-diphosphate kinase: nme6, nme2a, nme4, 120484956, nme3, nme7.
- Deoxyguanosine <=> Guanine. Deoxyguanosine + Orthophosphate <=> Guanine + 2-Deoxy-D-ribose 1-phosphate (R01969, EC 2.4.2.1). Catalysed by purine-nucleoside phosphorylase: pnp5a, pnp5b, pnp4b, pnp6, pnp4a.
- GTP => GDP. GTP + H2O <=> GDP + Orthophosphate (R00335, EC 3.6.1.5). Catalysed by apyrase: entpd1, entpd8, entpd3.
- GTP => GMP. GTP + H2O <=> GMP + Diphosphate (R00426, EC 3.6.1.9). Catalysed by ectonucleotide pyrophosphatase/phosphodiesterase family member 1/3: 120474014, enpp1.
- Guanosine 3'-diphosphate 5'-triphosphate <=> Guanosine 3',5'-bis(diphosphate). Guanosine 3'-diphosphate 5'-triphosphate + H2O <=> Guanosine 3',5'-bis(diphosphate) + Orthophosphate (R03409, EC 3.6.1.11). Catalysed by exopolyphosphatase: prune1 (120463470).
- Guanosine 3',5'-bis(diphosphate) <=> GDP. Guanosine 3',5'-bis(diphosphate) + H2O <=> GDP + Diphosphate (R00336, EC 3.1.7.2). Catalysed by guanosine-3',5'-bis(diphosphate) 3'-pyrophosphohydrolase: hddc3 (120464791).
- GTP => 3',5'-Cyclic GMP. GTP <=> 3',5'-Cyclic GMP + Diphosphate (R00434, EC 4.6.1.1, 4.6.1.2). Catalysed by guanylate cyclase, other: 120465389, 120484632; adenylate cyclase 1: adcy1b, adcy1a; adenylate cyclase 2: adcy2b, adcy2a; adenylate cyclase 3: 120460244, adcy3a; adenylate cyclase 5: adcy5; adenylate cyclase 6: adcy6b, adcy6a; adenylate cyclase 7: adcy7; adenylate cyclase 8: si:ch211-132f19.7, si:dkey-206f10.1, adcy8; adenylate cyclase 9: adcy9b, adcy9a; guanylate cyclase soluble subunit alpha: gucy1a2 (120470840), gucy1a1 (120494793); guanylate cyclase soluble subunit beta: 120465228, gucy1b2 (120480454), gucy1b1 (120494799); heat-stable enterotoxin receptor: gucy2cb (120488752), gucy2ca (120490174); guanylate cyclase 2D/E: gucy2d (120470177); guanylate cyclase 2F: gucy2f (120473023), gc2 (120477301); atrial natriuretic peptide receptor 1: npr1b (120484691), npr1a (120485219); guanylate cyclase 2G: gucy2g (120474814).
- 3',5'-Cyclic GMP => GMP. 3',5'-Cyclic GMP + H2O <=> GMP (R01234, EC 3.1.4.17, 3.1.4.35). Catalysed by cGMP-inhibited 3',5'-cyclic phosphodiesterase B: pde3b; dual 3',5'-cyclic-AMP and -GMP phosphodiesterase 11: pde11a, pde11al; calcium/calmodulin-dependent 3',5'-cyclic nucleotide phosphodiesterase: pde1a, pde1ca; rod cGMP-specific 3',5'-cyclic phosphodiesterase subunit beta: pde6b (120490595); cone cGMP-specific 3',5'-cyclic phosphodiesterase subunit alpha': pde6c (120474453); retinal rod rhodopsin-sensitive cGMP 3',5'-cyclic phosphodiesterase subunit delta: pde6d (120493185); retinal rod rhodopsin-sensitive cGMP 3',5'-cyclic phosphodiesterase subunit gamma: pde6gb (120474715), 120489539; retinal cone rhodopsin-sensitive cGMP 3',5'-cyclic phosphodiesterase subunit gamma: 120489441; high affinity cGMP-specific 3',5'-cyclic phosphodiesterase 9: 120461481, pde9ab (120471858), pde9ac (120478510), pde9aa (120487158); cGMP-specific 3',5'-cyclic phosphodiesterase: pde5aa (120481202), pde5ab (120492674); cGMP-dependent 3',5'-cyclic phosphodiesterase: pde2a; cAMP and cAMP-inhibited cGMP 3',5'-cyclic phosphodiesterase 10: pde10a; cGMP-inhibited 3',5'-cyclic phosphodiesterase A: pde3a.
- GTP => P1,P4-Bis(5'-guanosyl) tetraphosphate. P1,P4-Bis(5'-guanosyl) tetraphosphate + H2O <=> GTP + GMP (R01232, EC 3.6.1.17). Catalysed by bis(5'-nucleosidyl)-tetraphosphatase: nudt2.
- P1,P3-Bis(5'-adenosyl) triphosphate => ADP. P1,P3-Bis(5'-adenosyl) triphosphate + H2O <=> ADP + AMP (R00187, EC 3.6.1.29). Catalysed by bis(5'-adenosyl)-triphosphatase: fhit (120467771); ectonucleotide pyrophosphatase/phosphodiesterase family member 4: enpp4 (120471196).
- ITP => IDP. ITP + H2O <=> IDP + Orthophosphate (R00719, EC 3.6.1.5). Catalysed by apyrase: entpd1, entpd8, entpd3.
- IDP <=> ITP. ATP + IDP <=> ADP + ITP (R00722, EC 2.7.4.6). Catalysed by nucleoside-diphosphate kinase: nme6, nme2a, nme4, 120484956, nme3, nme7; adenylate/nucleoside-diphosphate kinase: ak9.
- ITP => IMP. ITP + H2O <=> IMP + Diphosphate (R00720, EC 3.6.1.66). Catalysed by XTP/dITP diphosphohydrolase: itpa.
- IDP => IMP. IDP + H2O <=> IMP + Orthophosphate (R00961, EC 3.6.1.5, 3.6.1.6, 3.6.1.64). Catalysed by apyrase: entpd1, entpd8, entpd3; ectonucleoside triphosphate diphosphohydrolase 5/6: entpd5a, entpd6; soluble calcium-activated nucleotidase 1: cant1b; ectonucleoside triphosphate diphosphohydrolase 4: entpd4; U8 snoRNA-decapping enzyme: zgc:103759 (120462816).
- ADP-ribose => D-Ribose 5-phosphate. ADP-ribose + H2O <=> AMP + D-Ribose 5-phosphate (R01054, EC 3.6.1.13, 3.6.1.53). Catalysed by manganese-dependent ADP-ribose/CDP-alcohol diphosphatase: adprm (120464390); ADP-ribose diphosphatase / 8-oxo-dGDP phosphatase / ADP-D-ribose pyrophosphorylase: nudt5 (120476655); ADP-ribose diphosphatase: nudt9 (120488968).
- alpha-D-Ribose 1-phosphate <=> D-Ribose 5-phosphate (R01057, EC 5.4.2.2, 5.4.2.7). Catalysed by phosphoglucomutase: 120471383, pgm1 (120493085); phosphoglucomutase / phosphopentomutase: pgm2 (120493272).
- P1,P4-Bis(5'-xanthosyl) tetraphosphate => XTP. P1,P4-Bis(5'-xanthosyl) tetraphosphate + H2O <=> XTP + Xanthosine 5'-phosphate (R02805, EC 3.6.1.17). Catalysed by bis(5'-nucleosidyl)-tetraphosphatase: nudt2.
- XTP => Xanthosine 5'-phosphate. XTP + H2O <=> Xanthosine 5'-phosphate + Diphosphate (R02720, EC 3.6.1.66). Catalysed by XTP/dITP diphosphohydrolase: itpa.
- dIDP <=> dITP. ATP + dIDP <=> ADP + dITP (R03530, EC 2.7.4.6). Catalysed by nucleoside-diphosphate kinase: nme6, nme2a, nme4, 120484956, nme3, nme7; adenylate/nucleoside-diphosphate kinase: ak9.
- dITP => 2'-Deoxyinosine 5'-phosphate. dITP + H2O <=> 2'-Deoxyinosine 5'-phosphate + Diphosphate (R03531, EC 3.6.1.66). Catalysed by XTP/dITP diphosphohydrolase: itpa.
- dIDP => 2'-Deoxyinosine 5'-phosphate. dIDP + H2O <=> 2'-Deoxyinosine 5'-phosphate + Orthophosphate (R10235, EC 3.6.1.64). Catalysed by U8 snoRNA-decapping enzyme: zgc:103759.
- Sulfate => Adenylyl sulfate. ATP + Sulfate <=> Diphosphate + Adenylyl sulfate (R00529, EC 2.7.7.4). Catalysed by 3'-phosphoadenosine 5'-phosphosulfate synthase: papss2a (120467067), papss2b (120490699), papss1 (120491096).
- Adenylyl sulfate => 3'-Phosphoadenylyl sulfate. ATP + Adenylyl sulfate <=> ADP + 3'-Phosphoadenylyl sulfate (R00509, EC 2.7.1.25). Catalysed by 3'-phosphoadenosine 5'-phosphosulfate synthase: papss2a, papss2b, papss1.

This pathway is Purine metabolism - Pimephales promelas (fathead minnow).
KEGG pathway pprm00230
Class: Metabolism > Nucleotide metabolism

Modules complete in this genome:
- De novo purine biosynthesis, PRPP + glutamine => IMP (M00048)
- Adenine ribonucleotide biosynthesis, IMP => ADP,ATP (M00049)
- Deoxyribonucleotide biosynthesis, ADP/GDP/CDP/UDP => dATP/dGTP/dCTP/dUTP (M00053)
- PRPP biosynthesis, ribose-5P => PRPP (M00005)
- Purine degradation, xanthine => urea (M00546)
- Guanine ribonucleotide degradation, GMP => Urate (M00959)
- Adenine ribonucleotide degradation, AMP => Urate (M00958)
